A KEGG organism pathway
Organism: Abyssicoccus albus (Prokaryotes > Bacteria > Bacilli > Abyssicoccus)
Genes are placed on KEGG's reference pathway by orthology. The organism may not use every step.

Genes
- BVH56_08475: transcription-repair coupling factor [K03723; EC 5.6.2.4]
- BVH56_07080: excinuclease ABC subunit A [K03701]
- BVH56_07085: excinuclease ABC subunit B [K03702]
- BVH56_05720: excinuclease ABC subunit C [K03703]
- BVH56_02020: DNA helicase PcrA [K03657; EC 5.6.2.4]
- BVH56_05835: DNA polymerase I [K02335; EC 2.7.7.7]
- ligA (BVH56_02025): DNA ligase (NAD(+)) LigA [K01972; EC 6.5.1.2]

This pathway is Nucleotide excision repair - Abyssicoccus albus.
KEGG pathway sbac03420
Class: Genetic Information Processing > Replication and repair
